RNA processing > pre-mRNA splicing > spliceosome assembly and disassembly > RNA helicase activities > RNA helicase (Prp5)
Cucumis sativus L., MapMan bin assignment (PLAZA 5.0)

Identifier: 16.2.7.1.2
Parent bin: RNA processing > pre-mRNA splicing > spliceosome assembly and disassembly > RNA helicase activities

Genes assigned to this bin (1):
- CsaV3_1G004420
